A KEGG organism pathway
Organism: Pseudomonas amygdali (Prokaryotes > Bacteria > other Gammaproteobacteria > Pseudomonas)
Genes are placed on KEGG's reference pathway by orthology. The organism may not use every step.

## Reaction sequence 1 (genes listed for only part of it)
Step 1: GTP => Formamidopyrimidine nucleoside triphosphate. GTP + H2O <=> Formamidopyrimidine nucleoside triphosphate (R00428, EC 3.5.4.16). Catalysed by GTP cyclohydrolase IA: folE (BKM19_007815), folE (BKM19_011535); GTP cyclohydrolase IB: BKM19_014185.
Step 2: Formamidopyrimidine nucleoside triphosphate => 2,5-Diaminopyrimidine nucleoside triphosphate. Formamidopyrimidine nucleoside triphosphate + H2O <=> 2,5-Diaminopyrimidine nucleoside triphosphate + Formate (R05046, EC 3.5.4.16). Catalysed by GTP cyclohydrolase IA: folE; GTP cyclohydrolase IB: BKM19_014185.
Step 3: 2,5-Diaminopyrimidine nucleoside triphosphate <=> 2,5-Diamino-6-(5'-triphosphoryl-3',4'-trihydroxy-2'-oxopentyl)-amino-4-oxopyrimidine (R05048, EC 3.5.4.16). Catalysed by GTP cyclohydrolase IA: folE; GTP cyclohydrolase IB: BKM19_014185.
Step 4: 2,5-Diamino-6-(5'-triphosphoryl-3',4'-trihydroxy-2'-oxopentyl)-amino-4-oxopyrimidine => 7,8-Dihydroneopterin 3'-triphosphate. 7,8-Dihydroneopterin 3'-triphosphate + H2O <=> 2,5-Diamino-6-(5'-triphosphoryl-3',4'-trihydroxy-2'-oxopentyl)-amino-4-oxopyrimidine (R04639, EC 3.5.4.16). Catalysed by GTP cyclohydrolase IA: folE; GTP cyclohydrolase IB: BKM19_014185.
Step 5: 7,8-Dihydroneopterin 3'-triphosphate => Dihydroneopterin phosphate. Reaction R04638. No gene is listed for this step.
Step 6: Dihydroneopterin phosphate => 7,8-Dihydroneopterin. Reaction R04621. No gene is listed for this step.
* Alternative to steps 5-6: 7,8-Dihydroneopterin 3'-triphosphate => 7,8-Dihydroneopterin. 7,8-Dihydroneopterin 3'-triphosphate + 3 H2O <=> 7,8-Dihydroneopterin + 3 Orthophosphate (R04620, EC 3.1.3.1). Catalysed by alkaline phosphatase D: BKM19_024565, BKM19_006930.
Step 7: 7,8-Dihydroneopterin => 6-(Hydroxymethyl)-7,8-dihydropterin. 7,8-Dihydroneopterin <=> Glycolaldehyde + 6-(Hydroxymethyl)-7,8-dihydropterin (R03504, EC 4.1.2.25). Catalysed by 7,8-dihydroneopterin aldolase/epimerase/oxygenase: folB (BKM19_026970).
Step 8: 6-(Hydroxymethyl)-7,8-dihydropterin => 6-Hydroxymethyl-7,8-dihydropterin diphosphate. ATP + 6-(Hydroxymethyl)-7,8-dihydropterin <=> AMP + 6-Hydroxymethyl-7,8-dihydropterin diphosphate (R03503, EC 2.7.6.3). Catalysed by 2-amino-4-hydroxy-6-hydroxymethyldihydropteridine diphosphokinase: folK (BKM19_026965), folK (BKM19_006665).
Step 9: From the product of step 7: 6-(Hydroxymethyl)-7,8-dihydropterin => Dihydropteroate. 6-(Hydroxymethyl)-7,8-dihydropterin + 4-Aminobenzoate <=> Dihydropteroate + H2O (R03066, EC 2.5.1.15). Catalysed by dihydropteroate synthase: folP (BKM19_024655).
Step 10: From the product of step 8: 6-Hydroxymethyl-7,8-dihydropterin diphosphate => Dihydropteroate. 6-Hydroxymethyl-7,8-dihydropterin diphosphate + 4-Aminobenzoate <=> Diphosphate + Dihydropteroate (R03067, EC 2.5.1.15). Catalysed by dihydropteroate synthase: folP.
Step 11: Dihydropteroate => Dihydrofolate. ATP + Dihydropteroate + L-Glutamate <=> ADP + Orthophosphate + Dihydrofolate (R02237, EC 6.3.2.12, 6.3.2.17). Catalysed by dihydrofolate synthase / folylpolyglutamate synthase: BKM19_010810.
Step 12: Dihydrofolate <=> Tetrahydrofolate. Tetrahydrofolate + NAD+ <=> Dihydrofolate + NADH + H+ (R00936, EC 1.5.1.3). Catalysed by dihydrofolate reductase: BKM19_027490; dihydromonapterin reductase / dihydrofolate reductase: BKM19_007820. Alternatively: Tetrahydrofolate + NADP+ <=> Dihydrofolate + NADPH + H+ (R00939, EC 1.5.1.3). Catalysed by dihydrofolate reductase: BKM19_027490; dihydromonapterin reductase / dihydrofolate reductase: BKM19_007820.

## Reaction sequence 2
Step 1: GTP => Formamidopyrimidine nucleoside triphosphate. Reaction R00428 (folE, BKM19_014185), as in step 1 of reaction sequence 1.
Step 2: Formamidopyrimidine nucleoside triphosphate => 2,5-Diaminopyrimidine nucleoside triphosphate. Reaction R05046 (folE, BKM19_014185), as in step 2 of reaction sequence 1.
Step 3: 2,5-Diaminopyrimidine nucleoside triphosphate => 2,5-Diamino-6-(5'-triphosphoryl-3',4'-trihydroxy-2'-oxopentyl)-amino-4-oxopyrimidine. Reaction R05048 (folE, BKM19_014185), as in step 3 of reaction sequence 1.
Step 4: 2,5-Diamino-6-(5'-triphosphoryl-3',4'-trihydroxy-2'-oxopentyl)-amino-4-oxopyrimidine => 7,8-Dihydroneopterin 3'-triphosphate. Reaction R04639 (folE, BKM19_014185), as in step 4 of reaction sequence 1.
Step 5: 7,8-Dihydroneopterin 3'-triphosphate => 6-Carboxy-5,6,7,8-tetrahydropterin. 7,8-Dihydroneopterin 3'-triphosphate + H2O <=> 6-Carboxy-5,6,7,8-tetrahydropterin + Acetaldehyde + Triphosphate (R09959, EC 4.1.2.50). Catalysed by 6-pyruvoyltetrahydropterin/6-carboxytetrahydropterin synthase: queD (BKM19_018840).
Step 6: 6-Carboxy-5,6,7,8-tetrahydropterin => 7-Carboxy-7-carbaguanine. 6-Carboxy-5,6,7,8-tetrahydropterin <=> 7-Carboxy-7-carbaguanine + Ammonia (R10002, EC 4.3.99.3). Catalysed by 7-carboxy-7-deazaguanine synthase: BKM19_010130.
Step 7: 7-Carboxy-7-carbaguanine => 7-Cyano-7-carbaguanine. 2 ATP + Ammonia + 7-Carboxy-7-carbaguanine <=> 2 AMP + 2 Diphosphate + 7-Cyano-7-carbaguanine (R09978, EC 6.3.4.20). Catalysed by 7-cyano-7-deazaguanine synthase: queC (BKM19_010135).
Step 8: 7-Cyano-7-carbaguanine => 7-Aminomethyl-7-carbaguanine. 7-Aminomethyl-7-carbaguanine + 2 NADP+ <=> 7-Cyano-7-carbaguanine + 2 NADPH + 2 H+ (R07605, EC 1.7.1.13). Catalysed by 7-cyano-7-deazaguanine reductase: BKM19_011910.

## Reaction sequence 3
Step 1: GTP => (8S)-3',8-Cyclo-7,8-dihydroguanosine 5'-triphosphate. GTP + S-Adenosyl-L-methionine + Reduced acceptor <=> (8S)-3',8-Cyclo-7,8-dihydroguanosine 5'-triphosphate + 5'-Deoxyadenosine + L-Methionine + Acceptor (R09394, EC 4.1.99.22). Catalysed by GTP 3',8-cyclase: moaA (BKM19_014510).
Step 2: (8S)-3',8-Cyclo-7,8-dihydroguanosine 5'-triphosphate => Precursor Z. (8S)-3',8-Cyclo-7,8-dihydroguanosine 5'-triphosphate + H2O <=> Precursor Z + Diphosphate (R11372, EC 4.6.1.17). Catalysed by cyclic pyranopterin monophosphate synthase: moaC (BKM19_008105).
Step 3: Precursor Z => Molybdopterin. Precursor Z + 2 Thiocarboxy-[sulfur-carrier protein] <=> Molybdopterin + 2 Sulfur-carrier protein (R09395, EC 2.8.1.12). Catalysed by molybdopterin synthase catalytic subunit: BKM19_008115.
Step 4: Molybdopterin => Adenylated molybdopterin. ATP + Molybdopterin <=> Diphosphate + Adenylated molybdopterin (R09726, EC 2.7.7.75). Catalysed by molybdopterin adenylyltransferase: moaB (BKM19_013420).
Step 5: Adenylated molybdopterin => Molybdoenzyme molybdenum cofactor. Adenylated molybdopterin + Molybdate <=> Molybdoenzyme molybdenum cofactor + AMP + H2O (R09735, EC 2.10.1.1). Catalysed by molybdopterin molybdotransferase: BKM19_013425.

## Further reactions
* GTP => 2,5-Diamino-6-(5-phospho-D-ribosylamino)pyrimidin-4(3H)-one. GTP + 4 H2O <=> Formate + 2,5-Diamino-6-(5-phospho-D-ribosylamino)pyrimidin-4(3H)-one + 2 Orthophosphate (R00425, EC 3.5.4.25). Catalysed by GTP cyclohydrolase II: BKM19_006085, ribA (BKM19_026095); 3,4-dihydroxy 2-butanone 4-phosphate synthase / GTP cyclohydrolase II: ribB (BKM19_026115), BKM19_015000.
* 7,8-Dihydroneopterin 3'-triphosphate => 6-Pyruvoyltetrahydropterin. 7,8-Dihydroneopterin 3'-triphosphate <=> 6-Pyruvoyltetrahydropterin + Triphosphate (R04286, EC 4.2.3.12). Catalysed by 6-pyruvoyltetrahydropterin/6-carboxytetrahydropterin synthase: queD.
* 7,8-Dihydroneopterin 3'-triphosphate <=> 7,8-Dihydromonapterin 3'-triphosphate (R11082, EC 5.1.99.7). Catalysed by D-erythro-7,8-dihydroneopterin triphosphate epimerase: BKM19_007810.
* 7,8-Dihydroneopterin => 7,8-Dihydroxanthopterin. 7,8-Dihydroneopterin + Oxygen <=> 7,8-Dihydroxanthopterin + Formate + Glycolaldehyde (R11037, EC 1.13.11.81). Catalysed by 7,8-dihydroneopterin aldolase/epimerase/oxygenase: folB.
* 7,8-Dihydroneopterin <=> 7,8-Dihydromonapterin (R11073, EC 5.1.99.8). Catalysed by 7,8-dihydroneopterin aldolase/epimerase/oxygenase: folB.
* 7,8-Dihydromonapterin => 5,6,7,8-Tetrahydromonapterin. 5,6,7,8-Tetrahydromonapterin + NADP+ <=> 7,8-Dihydromonapterin + NADPH + H+ (R11019, EC 1.5.1.50). Catalysed by dihydromonapterin reductase / dihydrofolate reductase: BKM19_007820.
* Dihydrofolate <=> Folate. Dihydrofolate + NAD+ <=> Folate + NADH + H+ (R02235, EC 1.5.1.3). Catalysed by dihydrofolate reductase: BKM19_027490.
* Folate => Tetrahydrofolate. Tetrahydrofolate + 2 NAD+ <=> Folate + 2 NADH + 2 H+ (R00937, EC 1.5.1.3). Catalysed by dihydrofolate reductase: BKM19_027490.
* Tetrahydrofolate <=> THF-L-glutamate. ATP + Tetrahydrofolate + L-Glutamate <=> ADP + Orthophosphate + THF-L-glutamate (R00942, EC 6.3.2.17). Catalysed by dihydrofolate synthase / folylpolyglutamate synthase: BKM19_010810.
* Folate => Tetrahydrofolate. Tetrahydrofolate + 2 NADP+ <=> Folate + 2 NADPH + 2 H+ (R00940, EC 1.5.1.3). Catalysed by dihydrofolate reductase: BKM19_027490.
* Dihydrofolate <=> Folate. Dihydrofolate + NADP+ <=> Folate + NADPH + H+ (R02236, EC 1.5.1.3). Catalysed by dihydrofolate reductase: BKM19_027490.
* Tetrahydrobiopterin => 4a-Hydroxytetrahydrobiopterin. L-Phenylalanine + Tetrahydrobiopterin + Oxygen <=> L-Tyrosine + 4a-Hydroxytetrahydrobiopterin (R07211, EC 1.14.16.1). Catalysed by phenylalanine-4-hydroxylase: BKM19_021125.
* 4a-Hydroxytetrahydrobiopterin => Dihydrobiopterin. 4a-Hydroxytetrahydrobiopterin <=> Dihydrobiopterin + H2O (R04734, EC 4.2.1.96). Catalysed by 4a-hydroxytetrahydrobiopterin dehydratase: BKM19_021130.
* 7,8-Dihydrobiopterin => Tetrahydrobiopterin. Tetrahydrobiopterin + NADP+ <=> 7,8-Dihydrobiopterin + NADPH + H+ (R11765, EC 1.5.1.3). Catalysed by dihydrofolate reductase: BKM19_027490.
* Molybdoenzyme molybdenum cofactor => Guanylyl molybdenum cofactor. Molybdoenzyme molybdenum cofactor + GTP <=> Guanylyl molybdenum cofactor + Diphosphate (R11581, EC 2.7.7.77). Catalysed by molybdenum cofactor guanylyltransferase: BKM19_013415.
* Molybdoenzyme molybdenum cofactor => Cytidylyl molybdenum cofactor. Molybdoenzyme molybdenum cofactor + CTP <=> Cytidylyl molybdenum cofactor + Diphosphate (R11582, EC 2.7.7.76). Catalysed by molybdenum cofactor cytidylyltransferase: BKM19_014950.
* Chorismate => 4-Amino-4-deoxychorismate. Chorismate + L-Glutamine <=> 4-Amino-4-deoxychorismate + L-Glutamate (R01716, EC 2.6.1.85). Catalysed by para-aminobenzoate synthetase component I: pabB (BKM19_013045).
* 4-Amino-4-deoxychorismate => 4-Aminobenzoate. 4-Amino-4-deoxychorismate <=> 4-Aminobenzoate + Pyruvate (R05553, EC 4.1.3.38). Catalysed by 4-amino-4-deoxychorismate lyase: BKM19_010735.
* THF-polyglutamate <=> THF-polyglutamate. ATP + THF-polyglutamate(n) + L-Glutamate <=> ADP + Orthophosphate + THF-polyglutamate(n+1) (R04241, EC 6.3.2.17). Catalysed by dihydrofolate synthase / folylpolyglutamate synthase: BKM19_010810.

Name of this pathway: Folate biosynthesis - Pseudomonas amygdali
KEGG pathway pamg00790
Class: Metabolism > Metabolism of cofactors and vitamins

## Modules complete in this genome
* Tetrahydrofolate biosynthesis, GTP => THF (M00126)
* Molybdenum cofactor biosynthesis, GTP => molybdenum cofactor (M00880)
* PreQ1 biosynthesis, GTP => 7-Aminomethyl-7-deazaguanine (M00988)
